Pathway: C5-Branched dibasic acid metabolism - Deinococcus grandis
KEGG pathway dga00660
Organism: Deinococcus grandis (Prokaryotes > Bacteria > Deinococcota > Deinococcus)
The steps and any description are KEGG's general ones. This genome's genes are matched to them by orthology.
Class: Metabolism > Carbohydrate metabolism

Isoleucine biosynthesis, pyruvate => 2-oxobutanoate (module M00535, partly present)
1) Pyruvate => (R)-2-Methylmalate. Reaction R07399. No gene is listed for this step.
2) (R)-2-Methylmalate <=> 2-Methylmaleate. (R)-2-Methylmalate <=> 2-Methylmaleate + H2O (R03896, EC 4.2.1.35). Catalysed by 3-isopropylmalate/(R)-2-methylmalate dehydratase large subunit: leuC2 (DEGR_19730); 3-isopropylmalate/(R)-2-methylmalate dehydratase small subunit: leuD2 (DEGR_19690).
3) 2-Methylmaleate <=> D-erythro-3-Methylmalate. 2-Methylmaleate + H2O <=> D-erythro-3-Methylmalate (R03898, EC 4.2.1.35). Catalysed by 3-isopropylmalate/(R)-2-methylmalate dehydratase large subunit: leuC2; 3-isopropylmalate/(R)-2-methylmalate dehydratase small subunit: leuD2.
4) D-erythro-3-Methylmalate <=> 2-Oxobutanoate. 2-Oxobutanoate + CO2 + NADH + H+ <=> D-erythro-3-Methylmalate + NAD+ (R00994, EC 1.1.1.85). Catalysed by 3-isopropylmalate dehydrogenase: leuB_2 (DEGR_19680).

Further reactions
Pyruvate => (S)-2-Acetolactate. (S)-2-Acetolactate + CO2 <=> 2 Pyruvate (R00226, EC 2.2.1.6). Catalysed by acetolactate synthase I/II/III large subunit: DEGR_15210; acetolactate synthase I/III small subunit: ilvN (DEGR_15220).
Itaconate <=> Itaconyl-CoA. ATP + Itaconate + CoA <=> ADP + Orthophosphate + Itaconyl-CoA (R02404, EC 6.2.1.5). Catalysed by succinyl-CoA synthetase alpha subunit: DEGR_15770; succinyl-CoA synthetase beta subunit: sucC (DEGR_15760).
